UMP biosynthesis via de novo pathway in Ammonifex degensii KC4

Class: Pyrimidine metabolism. Proteins placed by automatic annotation (unreviewed entries).

Sub-pathway: (S)-dihydroorotate from bicarbonate
Step 1 of 3: carbamoyl-phosphate synthase (glutamine-hydrolyzing) (EC 6.3.5.5); glutaminase (EC 3.5.1.2). Genes: carA (Adeg_0372, C9RB99)
  hydrogencarbonate + L-glutamine + 2 ATP + H2O = carbamoyl phosphate + L-glutamate + 2 ADP + phosphate + 2 H(+) [RHEA:18633]
  L-glutamine + H2O = L-glutamate + NH4(+) [RHEA:15889]
Step 1 of 3: carbamoyl-phosphate synthase (glutamine-hydrolyzing) (EC 6.3.5.5); carbamoyl-phosphate synthase (ammonia) (EC 6.3.4.16). Genes: carB (Adeg_0373, C9RBA0)
  hydrogencarbonate + L-glutamine + 2 ATP + H2O = carbamoyl phosphate + L-glutamate + 2 ADP + phosphate + 2 H(+) [RHEA:18633]
  hydrogencarbonate + NH4(+) + 2 ATP = carbamoyl phosphate + 2 ADP + phosphate + 2 H(+) [RHEA:18029]
Step 2 of 3: aspartate carbamoyltransferase (EC 2.1.3.2). Genes: pyrB (Adeg_0370, C9RB97)
  carbamoyl phosphate + L-aspartate = N-carbamoyl-L-aspartate + phosphate + H(+) [RHEA:20013]
Step 3 of 3: dihydroorotase (EC 3.5.2.3). Genes: pyrC (Adeg_0371, C9RB98)
  (S)-dihydroorotate + H2O = N-carbamoyl-L-aspartate + H(+) [RHEA:24296]

Sub-pathway: orotate from (S)-dihydroorotate (NAD(+) route)
Step 1 of 1: dihydroorotate dehydrogenase (NAD(+)) (EC 1.3.1.14). Genes: pyrD (Adeg_0375, C9RBA2)
  (S)-dihydroorotate + NAD(+) = orotate + NADH + H(+) [RHEA:13513]
  (S)-dihydroorotate + A = orotate + AH2 [RHEA:18073]

Sub-pathway: UMP from orotate
Step 1 of 2: orotate phosphoribosyltransferase (EC 2.4.2.10). Genes: pyrE (Adeg_0377, C9RBA4)
  orotidine 5'-phosphate + diphosphate = orotate + 5-phospho-alpha-D-ribose 1-diphosphate [RHEA:10380]
Step 2 of 2: orotidine-5'-phosphate decarboxylase (EC 4.1.1.23). Genes: pyrF (Adeg_0376, C9RBA3)
  orotidine 5'-phosphate + H(+) = UMP + CO2 [RHEA:11596]

Not placed at a step:
Other members. Genes: pyrK (Adeg_0374, C9RBA1)
